Organism: Snodgrassella communis. Proteins placed by automatic annotation (unreviewed entries).

Sub-pathway: D-glyceraldehyde 3-phosphate and glycerone phosphate from D-glucose
Step 2 of 4: glucose-6-phosphate isomerase (EC 5.3.1.9). Genes: pgi (SALWKB29_1002, A0A836MRQ7)
  alpha-D-glucose 6-phosphate = beta-D-fructose 6-phosphate [RHEA:11816]
Step 4 of 4: fructose-bisphosphate aldolase (EC 4.1.2.13). Genes: SALWKB29_1447 (A0A836MRC3)
  beta-D-fructose 1,6-bisphosphate = D-glyceraldehyde 3-phosphate + dihydroxyacetone phosphate [RHEA:14729]

Sub-pathway: D-glyceraldehyde 3-phosphate from glycerone phosphate
Step 1 of 1: triose-phosphate isomerase (EC 5.3.1.1). Genes: tpiA (SALWKB29_0017, A0A066TUB2)
  D-glyceraldehyde 3-phosphate = dihydroxyacetone phosphate [RHEA:18585]

Sub-pathway: pyruvate from D-glyceraldehyde 3-phosphate
Step 2 of 5: phosphoglycerate kinase (EC 2.7.2.3). Genes: pgk (SALWKB29_1500, A0A837AGC8)
  (2R)-3-phosphoglycerate + ATP = (2R)-3-phospho-glyceroyl phosphate + ADP [RHEA:14801]
Step 3 of 5: phosphoglycerate mutase (2,3-diphosphoglycerate-dependent) (EC 5.4.2.11); phosphoglycerate mutase (2,3-diphosphoglycerate-independent) (EC 5.4.2.12). Genes: gpmI (SALWKB29_0796, A0A066TCN4)
  (2R)-2-phosphoglycerate = (2R)-3-phosphoglycerate [RHEA:15901]
Step 4 of 5: phosphopyruvate hydratase (EC 4.2.1.11). Genes: eno (SALWKB29_0456, A0A066TCZ7)
  (2R)-2-phosphoglycerate = phosphoenolpyruvate + H2O [RHEA:10164]

Pathway: glycolysis (carbohydrate degradation) in Snodgrassella communis.
